Cell cycle organisation > mitosis and meiosis > meiotic recombination > meiotic crossover > class II interference-insensitive crossover pathway > MUS81-independent pathway
Oryza alta, MapMan bin assignment (PLAZA 5.0)

Identifier: 13.3.5.5.2.2
Parent bin: Cell cycle organisation > mitosis and meiosis > meiotic recombination > meiotic crossover > class II interference-insensitive crossover pathway
Child terms with annotated genes: Cell cycle organisation > mitosis and meiosis > meiotic recombination > meiotic crossover > class II interference-insensitive crossover pathway > MUS81-independent pathway > endonuclease (FAN1) (2); Cell cycle organisation > mitosis and meiosis > meiotic recombination > meiotic crossover > class II interference-insensitive crossover pathway > MUS81-independent pathway > meiotic crossover formation factor (FANCD2) (3); Cell cycle organisation > mitosis and meiosis > meiotic recombination > meiotic crossover > class II interference-insensitive crossover pathway > MUS81-independent pathway > crosslink repair helicase (HRQ1) (5)

Cell cycle organisation > mitosis and meiosis > meiotic recombination > meiotic crossover > class II interference-insensitive crossover pathway > MUS81-independent pathway > endonuclease (FAN1) (2):
- GWHGAZTO037131
- GWHGAZTO085993

Cell cycle organisation > mitosis and meiosis > meiotic recombination > meiotic crossover > class II interference-insensitive crossover pathway > MUS81-independent pathway > meiotic crossover formation factor (FANCD2) (3):
- GWHGAZTO042095
- GWHGAZTO089782
- GWHGAZTO089783

Cell cycle organisation > mitosis and meiosis > meiotic recombination > meiotic crossover > class II interference-insensitive crossover pathway > MUS81-independent pathway > crosslink repair helicase (HRQ1) (5):
- GWHGAZTO044943
- GWHGAZTO092480
- GWHGAZTO044942
- GWHGAZTO016213
- GWHGAZTO067992
